Gluconeogenesis in Acinetobacter courvalinii

Class: Carbohydrate biosynthesis. Proteins placed by automatic annotation (unreviewed entries).

Member: phosphoenolpyruvate carboxykinase (GTP) (EC 4.1.1.32). Genes: pckG (F888_03263, N9R302)
  oxaloacetate + GTP = phosphoenolpyruvate + GDP + CO2 [RHEA:10388]
Member: pyruvate, water dikinase (EC 2.7.9.2). Genes: F888_01762 (N9R961)
  pyruvate + ATP + H2O = phosphoenolpyruvate + AMP + phosphate + 2 H(+) [RHEA:11364]
Member: glucose-6-phosphate isomerase (EC 5.3.1.9). Genes: pgi (F888_00408, N9REU3)
  alpha-D-glucose 6-phosphate = beta-D-fructose 6-phosphate [RHEA:11816]
Member: triose-phosphate isomerase (EC 5.3.1.1). Genes: tpiA (F888_00166, N9RE86)
  D-glyceraldehyde 3-phosphate = dihydroxyacetone phosphate [RHEA:18585]
